A KEGG organism pathway
Organism: Alicyclobacillus dauci (Prokaryotes > Bacteria > Bacilli > Alicyclobacillus)
Projected from a reference pathway through KEGG orthologs, so not all of it need apply to this organism.

Genes
- NZD86_00050: 16S ribosomal RNA [K01977]
- NZD86_00820: 16S ribosomal RNA [K01977]
- NZD86_02090: 16S ribosomal RNA [K01977]
- NZD86_03820: 16S ribosomal RNA [K01977]
- NZD86_03870: 16S ribosomal RNA [K01977]
- NZD86_12155: 16S ribosomal RNA [K01977]
- NZD86_14245: 16S ribosomal RNA [K01977]
- NZD86_14300: 16S ribosomal RNA [K01977]
- NZD86_15245: 16S ribosomal RNA [K01977]
- NZD86_20795: 16S ribosomal RNA [K01977]
- NZD86_21105: 16S ribosomal RNA [K01977]
- NZD86_00055: 23S ribosomal RNA [K01980]
- NZD86_00825: 23S ribosomal RNA [K01980]
- NZD86_02095: 23S ribosomal RNA [K01980]
- NZD86_03825: 23S ribosomal RNA [K01980]
- NZD86_03875: 23S ribosomal RNA [K01980]
- NZD86_12160: 23S ribosomal RNA [K01980]
- NZD86_14240: 23S ribosomal RNA [K01980]
- NZD86_14295: 23S ribosomal RNA [K01980]
- NZD86_15240: 23S ribosomal RNA [K01980]
- NZD86_20790: 23S ribosomal RNA [K01980]
- NZD86_21100: 23S ribosomal RNA [K01980]
- rrf (NZD86_00060): 5S ribosomal RNA [K01985]
- rrf (NZD86_00830): 5S ribosomal RNA [K01985]
- rrf (NZD86_02100): 5S ribosomal RNA [K01985]
- rrf (NZD86_03830): 5S ribosomal RNA [K01985]
- rrf (NZD86_03880): 5S ribosomal RNA [K01985]
- rrf (NZD86_12165): 5S ribosomal RNA [K01985]
- rrf (NZD86_14235): 5S ribosomal RNA [K01985]
- rrf (NZD86_14290): 5S ribosomal RNA [K01985]
- rrf (NZD86_15235): 5S ribosomal RNA [K01985]
- rrf (NZD86_20785): 5S ribosomal RNA [K01985]
- rrf (NZD86_21095): 5S ribosomal RNA [K01985]
- rpsA (NZD86_12225): 30S ribosomal protein S1 [K02945]
- rpsB (NZD86_13845): 30S ribosomal protein S2 [K02967]
- rpsC (NZD86_02325): 30S ribosomal protein S3 [K02982]
- rpsD (NZD86_02430): 30S ribosomal protein S4 [K02986]
- rpsE (NZD86_02380): 30S ribosomal protein S5 [K02988]
- rpsF (NZD86_23010): 30S ribosomal protein S6 [K02990]
- rpsG (NZD86_02275): 30S ribosomal protein S7 [K02992]
- rpsH (NZD86_02365): 30S ribosomal protein S8 [K02994]
- rpsI (NZD86_02455): 30S ribosomal protein S9 [K02996]
- rpsJ (NZD86_02290): 30S ribosomal protein S10 [K02946]
- rpsK (NZD86_02425): 30S ribosomal protein S11 [K02948]
- rpsL (NZD86_02270): 30S ribosomal protein S12 [K02950]
- rpsM (NZD86_02420): 30S ribosomal protein S13 [K02952]
- NZD86_02360: type Z 30S ribosomal protein S14 [K02954]
- rpsO (NZD86_13750): 30S ribosomal protein S15 [K02956]
- rpsP (NZD86_14325): 30S ribosomal protein S16 [K02959]
- rpsQ (NZD86_02340): 30S ribosomal protein S17 [K02961]
- rpsR (NZD86_23000): 30S ribosomal protein S18 [K02963]
- rpsS (NZD86_02315): 30S ribosomal protein S19 [K02965]
- rpsT (NZD86_08615): 30S ribosomal protein S20 [K02968]
- rpsU (NZD86_08710): 30S ribosomal protein S21 [K02970]
- rplA (NZD86_02235): 50S ribosomal protein L1 [K02863]
- rplB (NZD86_02310): 50S ribosomal protein L2 [K02886]
- rplC (NZD86_02295): 50S ribosomal protein L3 [K02906]
- rplD (NZD86_02300): 50S ribosomal protein L4 [K02926]
- rplE (NZD86_02355): 50S ribosomal protein L5 [K02931]
- rplF (NZD86_02370): 50S ribosomal protein L6 [K02933]
- NZD86_02265: ribosomal L7Ae/L30e/S12e/Gadd45 family protein [K07590]
- rplI (NZD86_22990): 50S ribosomal protein L9 [K02939]
- rplJ (NZD86_02240): 50S ribosomal protein L10 [K02864]
- rplK (NZD86_02230): 50S ribosomal protein L11 [K02867]
- rplL (NZD86_02245): 50S ribosomal protein L7/L12 [K02935]
- rplM (NZD86_02450): 50S ribosomal protein L13 [K02871]
- rplN (NZD86_02345): 50S ribosomal protein L14 [K02874]
- rplO (NZD86_02390): 50S ribosomal protein L15 [K02876]
- rplP (NZD86_02330): 50S ribosomal protein L16 [K02878]
- rplQ (NZD86_02440): 50S ribosomal protein L17 [K02879]
- rplR (NZD86_02375): 50S ribosomal protein L18 [K02881]
- rplS (NZD86_14170): 50S ribosomal protein L19 [K02884]
- rplT (NZD86_07640): 50S ribosomal protein L20 [K02887]
- rplU (NZD86_11070): 50S ribosomal protein L21 [K02888]
- rplV (NZD86_02320): 50S ribosomal protein L22 [K02890]
- rplW (NZD86_02305): 50S ribosomal protein L23 [K02892]
- rplX (NZD86_02350): 50S ribosomal protein L24 [K02895]
- rpmA (NZD86_11080): 50S ribosomal protein L27 [K02899]
- rpmB (NZD86_14455): 50S ribosomal protein L28 [K02902]
- rpmC (NZD86_02335): 50S ribosomal protein L29 [K02904]
- rpmD (NZD86_02385): 50S ribosomal protein L30 [K02907]
- rpmE (NZD86_22415): 50S ribosomal protein L31 [K02909]
- rpmF (NZD86_14390): 50S ribosomal protein L32 [K02911]
- rpmG (NZD86_02215): 50S ribosomal protein L33 [K02913]
- rpmH (NZD86_23105): 50S ribosomal protein L34 [K02914]
- rpmI (NZD86_07635): 50S ribosomal protein L35 [K02916]
- rpmJ (NZD86_02415): 50S ribosomal protein L36 [K02919]

This pathway is Ribosome - Alicyclobacillus dauci.
KEGG pathway adau03010
Class: Genetic Information Processing > Translation
